Degradation of flavonoids - Cystobacter fuscus
KEGG pathway cfus00946
Organism: Cystobacter fuscus (Prokaryotes > Bacteria > Myxococcota > Cystobacter)
Derived from the reference map by orthology, which does not show that the pathway is active here.
Class: Metabolism > Biosynthesis of other secondary metabolites

Flavonoids are polyphenolic compounds with the C6-C3-C6 skeleton structure. Natural flavonoids, including their O-glycoside and C-glycoside forms, are synthesized as plant secondary metabolites and thus ubiquitously found in foods of plant origin. Because of the potential health benefits of dietary flavonoids, there has been much interest in characterizing the involvement of gut microbiome and identifying key metabolites and their interactions. For example, equol metabolized from soy products is known to have estrogenic activity.

Reactions:
  5,7,8-Trihydroxy-2-(4-hydroxyphenyl)-2,3-dihydro-4H-chromen-4-one <=> (2E,4E)-2,4-Dihydroxy-4-[6-(4-hydroxyphenyl)-2,4-dioxodihydro-2H-pyran-3(4H)-ylidene]but-2-enoate (R13075). Catalysed by naringenin degradation protein FdeC: CYFUS_000294.
  5-(4-Hydroxyphenyl)-3-oxovalero-delta-lactone => 5-Hydroxy-5-(4-hydroxyphenyl)-3-oxopentanoate. 5-(4-Hydroxyphenyl)-3-oxovalero-delta-lactone + H2O <=> 5-Hydroxy-5-(4-hydroxyphenyl)-3-oxopentanoate (R13077). Catalysed by naringenin degradation protein FdeB: CYFUS_000293.
  5-Hydroxy-5-(4-hydroxyphenyl)-3-oxopentanoate => 4-Hydroxy-4-(4-hydroxyphenyl)-butan-2-one. 5-Hydroxy-5-(4-hydroxyphenyl)-3-oxopentanoate <=> 4-Hydroxy-4-(4-hydroxyphenyl)-butan-2-one + CO2 (R13078). Catalysed by naringenin degradation protein FdeI: CYFUS_000291.
  4-Hydroxy-4-(4-hydroxyphenyl)-butan-2-one => 4-Hydroxycinnamoylmethane. 4-Hydroxy-4-(4-hydroxyphenyl)-butan-2-one <=> 4-Hydroxycinnamoylmethane + H2O (R13079). Catalysed by naringenin degradation protein FdeI: CYFUS_000291.
  Daidzin => Daidzein. Daidzin + H2O <=> Daidzein + beta-D-Glucose (R13051, EC 3.2.1.21). Catalysed by beta-glucosidase: CYFUS_000250, CYFUS_002006, CYFUS_002363, CYFUS_002384, CYFUS_002761, CYFUS_004656; beta-glucosidase: CYFUS_005042, CYFUS_007543, CYFUS_008615, CYFUS_009534.
  Genistin => Genistein. Genistin + H2O <=> Genistein + beta-D-Glucose (R13052, EC 3.2.1.21). Catalysed by beta-glucosidase: CYFUS_000250, CYFUS_002006, CYFUS_002363, CYFUS_002384, CYFUS_002761, CYFUS_004656; beta-glucosidase: CYFUS_005042, CYFUS_007543, CYFUS_008615, CYFUS_009534.
  Isoquercitrin => Quercetin. Isoquercitrin + H2O <=> Quercetin + beta-D-Glucose (R13065, EC 3.2.1.21). Catalysed by beta-glucosidase: CYFUS_000250, CYFUS_002006, CYFUS_002363, CYFUS_002384, CYFUS_002761, CYFUS_004656; beta-glucosidase: CYFUS_005042, CYFUS_007543, CYFUS_008615, CYFUS_009534.
  Naringenin 7-O-beta-D-glucoside => Naringenin. Naringenin 7-O-beta-D-glucoside + H2O <=> Naringenin + beta-D-Glucose (R13081, EC 3.2.1.21). Catalysed by beta-glucosidase: CYFUS_000250, CYFUS_002006, CYFUS_002363, CYFUS_002384, CYFUS_002761, CYFUS_004656; beta-glucosidase: CYFUS_005042, CYFUS_007543, CYFUS_008615, CYFUS_009534.
